Organism: Selaginella moellendorffii
Source: MapMan bin assignment (PLAZA 5.0)

Genes assigned to this bin (1):
- SMO367G1046

MapMan bin: Secondary metabolism > terpenoids > methylerythritol phosphate (MEP) pathway > 4-diphosphocytidyl-2-C-methyl-D-erythritol kinase
Identifier: 9.1.2.5
Parent bin: Secondary metabolism > terpenoids > methylerythritol phosphate (MEP) pathway
